MapMan bin: Protein homeostasis > ubiquitin-proteasome system > ubiquitin-fold protein conjugation > UFM conjugation > UFM-conjugation E2 protein
Species: Tarenaya hassleriana
Database: MapMan bin assignment (PLAZA 5.0)
Identifier: 19.2.2.6.3
Parent bin: Protein homeostasis > ubiquitin-proteasome system > ubiquitin-fold protein conjugation > UFM conjugation

Genes assigned to this bin (3):
- THA.LOC104800327
- THA.LOC104807850
- THA.LOC104800328
